EMBL GEMs Luteimonas abyssi XH031: Pyruvate metabolism
Organism: Luteimonas abyssi XH031
11 reactions and 11 genes.
The model file names no subsystems; reactions are grouped by the subsystem or pathway that their identifiers have in BiGG, VMH, KEGG or MetaCyc, so a group may be only a fragment of its pathway.

- Acetate + ATP <=> Acetyl phosphate + ADP in the cytosol. Acetate kinase (EC 2.7.2.15), encoded by WP_058834269.1.
- Acetyl-CoA + Phosphate <=> Acetyl phosphate + Coenzyme A in the cytosol. Phosphotransacetylase (EC 2.3.1.8), no gene assigned.
- Acetate + ATP + Coenzyme A => Acetyl-CoA + AMP + Diphosphate in the cytosol. Acetyl-CoA synthetase (EC 6.2.1.1), encoded by WP_058835868.1.
- Ethanol + Nicotinamide adenine dinucleotide <=> Acetaldehyde + H+ + Nicotinamide adenine dinucleotide - reduced in the cytosol. Alcohol dehydrogenase (ethanol) (EC 1.1.1.71), encoded by WP_058833487.1 or WP_058834768.1.
- Acetol + H+ + Nicotinamide adenine dinucleotide phosphate - reduced => (S)-Propane-1,2-diol + Nicotinamide adenine dinucleotide phosphate in the cytosol. Aldose reductase (acetol), no gene assigned.
- Flavin adenine dinucleotide oxidized + L-Malate => Flavin adenine dinucleotide reduced + Oxaloacetate in the cytosol. (S)-Malate:(acceptor) oxidoreductase (EC 1.1.5.4), encoded by WP_058833896.1.
- H+ + Oxaloacetate => CO2 + Pyruvate in the cytosol. Oxaloacetate decarboxylase (EC 4.1.1.3), encoded by WP_058834847.1.
- Coenzyme A + H+ + Pyruvate + Flavodoxin (oxidized) - obsolete => Acetyl-CoA + CO2 + Flavodoxin (reduced) - obsolete in the cytosol. Pyruvate flavodoxin oxidoreductase (EC 1.2.7.-, 1.2.7.1), encoded by (WP_058834751.1 and WP_082672418.1) or (WP_058835150.1 and WP_082672418.1).
- L-Lactate <=> D-Lactate in the cytosol. Lactate racemase (EC 5.1.2.1), no gene assigned.
- Reduced glutathione + D-Lactaldehyde + Nicotinamide adenine dinucleotide <=> H+ + (R)-S-Lactoylglutathione + Nicotinamide adenine dinucleotide - reduced in the cytosol. D-Lactaldehyde NAD+ oxidoreductase (glutathione-formylating), encoded by WP_058833487.1.
- ATP [cytosol] + H2O [cytosol] + Sodium [cytosol] => ADP [cytosol] + H+ [cytosol] + Phosphate [cytosol] + Sodium [extracellular space]. Sodium transport out via ABC system (EC 3.6.3.15, 3.6.3.7), encoded by WP_058836047.1 and WP_058836048.1.